# Viral life cycle - HIV-1 - Streptomyces malaysiensis HNM0141
KEGG pathway ssoi03250
Organism: Streptomyces malaysiensis HNM0141 (Prokaryotes > Bacteria > Actinomycetota > Streptomyces)
Derived from the reference map by orthology, which does not show that the pathway is active here.
Class: Genetic Information Processing > Information processing in viruses

Genes
  I1A49_23515: peptidylprolyl isomerase [K03767; EC 5.2.1.8]
